Organism: Ziziphus jujuba
Source: PlantRegMap
Method: promoter motif matches that lie in conserved elements or pass the FunTFBS conservation filter

Targets with a functional binding site (FunTFBS) (364):
LOC107411514, LOC107416293, LOC107419266, LOC107428222, LOC107421336, LOC107426205, LOC107414681, LOC107415222, LOC107432309, LOC107414447, LOC107416717, LOC107425561, LOC107415819, LOC107415942, LOC107433275, LOC107427075, LOC107414296, LOC107406928, LOC107406136, LOC107428713, LOC107414255, LOC107422887, LOC107423601, LOC107419209, LOC107403997,
LOC107427031, LOC107417149, LOC107420795, LOC107407216, LOC107435476, LOC107422326, LOC107404753, LOC107404423, LOC107420323, LOC107410563, LOC107412035, LOC107435336, LOC107406833, LOC107423702, LOC107404790, LOC107412149, LOC107414713, LOC107435469, LOC107427222, LOC107433450, LOC107426976, LOC107407371, LOC107426960, LOC107417332, LOC107432293,
LOC107423344, LOC107425575, LOC107411638, LOC107412151, LOC107422356, LOC107403749, LOC107419865, LOC107423321, LOC107406336, LOC107428919, LOC107422315, LOC107421416, LOC107417835, LOC107420140, LOC107429766, LOC107410598, LOC107432403, LOC107408695, LOC107429750, LOC107433921, LOC107423787, LOC107423913, LOC107416264, LOC107427591, LOC107435481,
LOC107414384, LOC107420515, LOC107424571, LOC107426067, LOC107431774, LOC107429474, LOC107411790, LOC107406181, LOC107428604, LOC107410718, LOC107413301, LOC107433984, LOC107424463, LOC107405409, LOC107423790, LOC107428613, LOC107416469, LOC107420929, LOC107415980, LOC107412116, LOC107412912, LOC107427049, LOC107426676, LOC107405824, LOC107424248,
LOC107423538, LOC107435457, LOC107429615, LOC107406339, LOC107419383, LOC107406123, LOC107405635, LOC107403506, LOC107424917, LOC107414838, LOC107405201, LOC107416215, LOC107431034, LOC107420411, LOC107411168, LOC107432021, LOC107427618, LOC107425404, LOC107432573, LOC107411167, LOC107433883, LOC107429643, LOC107413810, LOC107411867, LOC107428644,
LOC107422001, LOC107407557, LOC107417629, LOC107414020, LOC107406647, LOC107424220, LOC107406461, LOC107422648, LOC107414443, LOC107427425, LOC107427156, LOC107405353, LOC107406072, LOC107410591, LOC107426946, LOC107405648, LOC107413168, LOC107428660, LOC107416808, LOC107431800, LOC107426948, LOC107413712, LOC107407319, LOC107416721, LOC107414078,
LOC107427626, LOC107412475, LOC107411080, LOC107431076, LOC107415987, LOC107410299, LOC107405674, LOC107412953, LOC107421741, LOC107412705, LOC107418243, LOC107431775, LOC107411794, LOC107405563, LOC107406749, LOC107405277, LOC107414193, LOC107418242, LOC107425816, LOC107403300, LOC107423080, LOC107405744, LOC107410691, LOC107434557, LOC107422998,
LOC107416367, LOC107424749, LOC107414191, LOC107421770, LOC107429717, LOC107413571, LOC107416266, LOC107422742, LOC107409311, LOC107435189, LOC107409513, LOC107411565, LOC107435666, LOC107415762, LOC107429479, LOC107433613, LOC107420969, LOC107431750, LOC107405704, LOC107416071, LOC107415358, LOC107426068, LOC107412692, LOC107412099, LOC107412379,
LOC107421777, LOC107423756, LOC107419808, LOC107414790, LOC107425786, LOC107424606, LOC107435480, LOC107404772, LOC107420517, LOC107415123, LOC107418555, LOC107421188, LOC107411470, LOC107424327, LOC107419827, LOC107410990, LOC107421368, LOC107413634, LOC107431283, LOC107418298, LOC107407372, LOC107432049, TRNAV-AAC, LOC107403424, LOC107425679,
LOC107404173, LOC107416501, LOC107428803, LOC107421769, LOC107434404, LOC107413812, LOC107403723, LOC107424533, LOC107419371, LOC107411846, LOC107419043, LOC107404473, LOC107419063, LOC107404888, LOC107421299, LOC107419736, LOC107413320, LOC107433926, LOC107414081, LOC107423422, LOC107403507, TRNAW-CCA, LOC107425423, LOC107425959, LOC107424803,
LOC107429600, LOC107422151, LOC107419647, LOC107430434, LOC107433462, LOC107434425, LOC107416214, LOC107412012, LOC107418954, LOC107435606, TRNAI-GAU, LOC107428220, LOC107433864, LOC107430797, LOC107421888, LOC107428027, LOC107429689, LOC107415877, LOC107419230, LOC107405206, LOC107410800, LOC107419650, LOC107426010, LOC107405484, LOC107425796,
LOC107422174, LOC107413456, LOC107429424, LOC107421985, LOC107425770, LOC107421668, TRNAA-UGC, LOC107416263, LOC107419273, LOC107412862, LOC107426660, LOC107411119, LOC107407278, LOC107417094, LOC107406805, LOC107420480, LOC107421005, LOC107427405, LOC107417956, LOC107406930, LOC107422130, LOC107432563, LOC107418295, LOC107414751, LOC107423208,
LOC107419269, LOC107428930, LOC107419838, LOC107420070, LOC107427686, LOC107416534, LOC107405046, LOC107431216, LOC107423222, LOC107430460, LOC107430387, LOC107430728, LOC107434190, LOC107433631, LOC107405133, TRNAQ-CUG, LOC107429560, LOC107424769, LOC107403298, LOC107406685, LOC107414628, LOC107432910, LOC107412416, LOC107422319, TRNAD-GUC,
LOC107431749, LOC107417478, LOC107419666, LOC107412150, LOC107433746, LOC107425313, LOC107418782, LOC107407364, LOC107410265, LOC107407431, LOC107434031, LOC107427734, LOC107414125, LOC107433351, LOC107423397, LOC107419824, LOC107431746, LOC107416750, LOC107404907, LOC107423675, LOC107406122, LOC107421342, LOC107426131, LOC107429914, LOC107414574,
LOC107419268, LOC107422815, LOC107405673, LOC107423668, LOC107413275, LOC107429004, LOC107429051, LOC107431183, LOC107415095, LOC107403881, LOC107415660, LOC107412602, LOC107407030, LOC107425429

Targets with a motif in a conserved element (1652):
LOC107425215, LOC107411473, LOC107410612, LOC107420199, LOC107404508, LOC107432780, LOC107415217, LOC107414247, LOC107417346, LOC107420027, LOC107420995, LOC107428928, LOC107431146, LOC107419762, LOC107423128, LOC107428991, LOC107411320, LOC107424335, LOC107428691, LOC107414839, LOC107413386, LOC107414540, LOC107414399, LOC107423639, LOC107405340,
LOC107406174, LOC107404464, LOC107425559, LOC107421379, LOC107429757, LOC107435431, LOC107418112, LOC107427981, LOC107430415, LOC107419116, LOC107422948, LOC107405685, LOC107427190, TRNAE-UUC, LOC107412762, LOC107413768, LOC107428302, LOC107423751, LOC107405778, LOC107428286, LOC107426672, LOC107407008, LOC107423221, LOC107414457, LOC107412245,
LOC107421313, LOC107429839, LOC107414228, LOC107430745, LOC107404615, LOC107429697, LOC107426187, LOC107432789, LOC107414017, LOC107406263, LOC107404122, LOC107410836, LOC107423765, LOC107413024, LOC107434411, LOC107432346, LOC107413400, LOC107405378, LOC107406919, LOC107434940, LOC107428487, LOC107413868, LOC107412110, LOC107405589, LOC107427887,
LOC107420453, LOC107419652, LOC107418100, LOC107425849, LOC107415521, LOC107405089, LOC107425870, LOC107427350, LOC107435897, LOC107429343, LOC107426848, LOC107429539, LOC107422630, LOC107411215, LOC107415616, LOC107422969, LOC107423499, LOC107424081, LOC107427490, LOC107420276, LOC107422152, LOC107420845, LOC107412397, TRNAG-GCC, LOC107425535,
LOC107415131, LOC107430479, LOC107405647, LOC107429021, LOC107431993, LOC107433317, LOC107431525, LOC107419891, LOC107431494, LOC107403963, LOC107426435, LOC107427022, LOC107435359, LOC107430679, LOC107423407, LOC107404416, LOC107410831, LOC107422864, LOC107422169, LOC107426972, LOC107408857, LOC107405472, LOC107420663, LOC107434915, LOC107423061,
LOC107425263, LOC107420771, LOC107407519, LOC107419003, LOC107424076, LOC107429154, LOC107435001, LOC107429183, LOC107411922, LOC107411693, LOC107429438, LOC107432027, LOC107428610, LOC107426801, LOC107403591, LOC107421838, LOC107424984, LOC107422686, LOC107416297, LOC107429844, LOC107430349, LOC107412137, LOC107416098, LOC107429016, LOC107420052,
LOC107426574, LOC107429936, LOC107411375, LOC107425485, LOC107419770, LOC107431554, LOC107432281, LOC107419085, TRNAG-UCC, LOC107408254, LOC107404350, LOC107431500, LOC107431994, LOC107433540, LOC107427959, LOC107432254, LOC107403714, LOC107426889, LOC107432110, LOC107407317, LOC107424472, LOC107423951, LOC107416836, LOC107423126, LOC107410852,
LOC107434890, LOC107413702, LOC107415634, LOC107430385, LOC107406052, LOC107405359, LOC107422442, LOC107420955, LOC107432593, LOC107432091, LOC107424987, LOC107419951, LOC107423782, LOC107414704, LOC107422455, LOC107421487, LOC107418490, LOC107405080, LOC107417621, LOC107417350, LOC107414281, LOC107418352, LOC107406215, LOC107423171, LOC107429706,
LOC107420864, LOC107412081, LOC107423625, LOC107419797, LOC107410267, LOC107405913, LOC107428149, LOC107410284, LOC107427787, LOC107431545, LOC107406304, LOC107425269, LOC107432737, LOC107431954, LOC107434908, LOC107420423, LOC107414602, LOC107431675, LOC107426565, LOC107404736, LOC107433156, LOC107426421, TRNAS-UGA, LOC107430161, LOC107406926,
LOC107405598, LOC107419881, LOC107414051, LOC107419624, LOC107422792, LOC107432465, LOC107431920, LOC107419660, LOC107413170, LOC107423055, LOC107432579, LOC107426996, LOC107430841, LOC107403500, LOC107407754, LOC107418431, LOC107421234, LOC107420272, LOC107416370, LOC107428145, LOC107425818, LOC107423739, LOC107419224, LOC107433051, LOC107404349,
LOC107426798, LOC107415665, LOC107419324, LOC107415037, TRNAK-UUU, LOC107422976, LOC107432147, LOC107405621, LOC107432555, LOC107411925, LOC107424056, LOC107420769, LOC107412466, LOC107411059, LOC107406898, LOC107420565, LOC107433972, LOC107405241, LOC107435976, LOC107415309, LOC107430966, LOC107414224, LOC107422603, LOC107404083, LOC107406815,
LOC107413607, LOC107421119, LOC107433719, LOC107434694, LOC107435297, LOC107417642, LOC107407640, LOC107434238, LOC107422282, LOC107416616, LOC107414162, LOC107406808, LOC107432328, LOC107412024, LOC107414014, LOC107414365, LOC107418539, LOC107407398, LOC107407418, LOC107433878, LOC107407327, LOC107410491, LOC107404259, LOC107405875, LOC107414974,
LOC107433807, LOC107425096, LOC107411584, LOC107428725, LOC107414960, LOC107435471, LOC107413651, LOC107418677, LOC107435703, LOC107431515, LOC107431666, LOC107417674, LOC107414406, LOC107403431, LOC107414554, LOC107431418, LOC107430617, LOC107419155, LOC107415489, LOC107406854, LOC107435316, LOC107407465, LOC107432186, LOC107426157, LOC107424849,
LOC107418250, LOC107405574, LOC107435983, LOC107424086, LOC107431186, LOC107417328, LOC107423331, LOC107425379, LOC107430499, LOC107412390, LOC107419025, LOC107422093, LOC107415948, LOC107416045, LOC107427206, LOC107426257, LOC107427266, LOC107404938, LOC107412528, LOC107431110, LOC107411132, LOC107427071, LOC107417165, LOC107411557, LOC107422786,
LOC107428959, LOC107405377, LOC107413969, LOC107419765, LOC107414075, LOC107432959, LOC107406671, LOC107417330, LOC107420329, LOC107419856, LOC107417076, LOC107431323, LOC107411970, LOC107425271, LOC107433705, LOC107432396, LOC107412485, LOC107414611, LOC107419990, LOC107433324, LOC107406264, LOC107428395, LOC107406018, LOC107430726, LOC107435829,
LOC107405946, LOC107419965, LOC107423530, LOC107418898, LOC107432961, LOC107434577, LOC107413391, LOC107427173, LOC107430657, LOC107422549, LOC107405813, LOC107423784, LOC107430636, LOC107423633, LOC107423399, LOC107421459, LOC107404421, LOC107433889, LOC107406385, LOC107425128, LOC107415020, LOC107403979, LOC107405349, LOC107407524, LOC107414798,
LOC107415659, LOC107416828, LOC107404771, LOC107414988, LOC107432964, LOC107424794, LOC107404138, LOC107415774, LOC107423432, LOC107422638, LOC107434617, LOC107424500, LOC107422732, LOC107423502, LOC107418458, LOC107419933, LOC107429858, LOC107419185, LOC107421233, LOC107417837, LOC107432893, LOC107412313, LOC107430472, LOC107409892, LOC107431260,
LOC107417193, LOC107412772, LOC107419837, LOC107417177, LOC107431567, LOC107410851, LOC107432827, LOC107424290, LOC107420732, LOC107425815, LOC107435294, LOC107413880, LOC107428427, LOC107416546, LOC107428470, LOC107411604, LOC107425631, LOC107433541, LOC107434088, LOC107425394, LOC107403933, LOC107425118, LOC107403364, TRNAN-AUU, LOC107429716,
LOC107421421, LOC107410286, LOC107426122, LOC107423072, LOC107413911, LOC107406736, LOC107417303, LOC107431108, LOC107424833, LOC107414861, LOC107407647, LOC107406962, LOC107429787, LOC107419511, LOC107423990, LOC107424992, LOC107431493, LOC107425519, LOC107406371, LOC107415242, LOC107414416, LOC107413822, LOC107426403, LOC107430046, LOC107412734,
LOC107414138, LOC107419586, LOC107415324, LOC107428443, LOC107429801, LOC107425761, LOC107406929, LOC107406896, LOC107433281, LOC107422499, LOC107424395, TRNAP-AGG, LOC107417580, LOC107420132, LOC107432635, LOC107418805, LOC107419698, LOC107432274, LOC107432920, LOC107435835, LOC107405732, LOC107413495, LOC107433456, LOC107404761, LOC107417318,
LOC107435717, LOC107412119, LOC107432496, LOC107433959, LOC107423870, LOC107417121, LOC107407473, LOC107403728, LOC107406224, LOC107419417, LOC107412017, LOC107403473, LOC107428397, LOC107430688, LOC107426473, LOC107407000, LOC107422487, LOC107421930, LOC107405873, LOC107414048, LOC107410672, LOC107433133, LOC107435623, LOC107420149, LOC107413884,
LOC107418140, LOC107427312, LOC107420742, LOC107414151, LOC107415911, LOC107415460, LOC107413380, LOC107418263, LOC107411977, LOC107412394, LOC107432603, LOC107418308, LOC107432213, LOC107429738, LOC107424883, LOC107429382, LOC107416203, LOC107422034, LOC107420096, LOC107416048, LOC107426571, LOC107403761, LOC107421268, LOC107420945, LOC107410564,
LOC107417170, LOC107421290, LOC107432623, LOC107418440, LOC107415692, LOC107431692, LOC107412947, LOC107428167, LOC107418364, LOC107423841, LOC107429847, LOC107431613, LOC107431527, LOC107427756, LOC107410838, LOC107423762, LOC107432408, LOC107415685, LOC107411138, LOC107411615, LOC107425058, LOC107414894, LOC107414922, LOC107423691, LOC107427213,
LOC107425189, LOC107418336, LOC107416299, LOC107433780, LOC107431901, LOC107417801, LOC107407746, LOC107414551, LOC107432710, LOC107435347, LOC107410476, LOC107407336, LOC107423946, LOC107406989, LOC107431379, LOC107423701, LOC107433888, LOC107405281, LOC107419855, LOC107422621, LOC107415529, LOC107404467, LOC107422486, LOC107405996, LOC107430667,
LOC107424501, LOC107416774, LOC107430178, LOC107406070, LOC107404140, LOC107435798, LOC107433800, LOC107406742, LOC107406195, LOC107422671, LOC107414591, LOC107418579, LOC107431122, LOC107423681, LOC107423067, LOC107430058, LOC107405486, TRNAF-GAA, LOC107411165, LOC107403401, LOC107429813, LOC107427407, LOC107423667, LOC107415422, LOC107403662,
LOC107434234, LOC107433618, LOC107411547, LOC107419918, LOC107424826, LOC107415100, LOC107435599, LOC107434390, LOC107422529, LOC107415159, LOC107419910, LOC107411477, LOC107406003, LOC107412598, LOC107433270, LOC107426248, LOC107429517, LOC107410974, LOC107415348, LOC107429031, LOC107420126, LOC107417565, LOC107410649, LOC107424545, LOC107411714,
LOC107407228, LOC107405183, LOC107415038, LOC107422365, LOC107411510, LOC107418166, LOC107415259, LOC107435113, LOC107422467, LOC107416968, LOC107404902, LOC107425063, LOC107419218, LOC107420370, LOC107433199, LOC107423536, LOC107413542, LOC107415742, LOC107417027, LOC107415054, LOC107415649, TRNAT-CGU, LOC107431198, LOC107426116, LOC107433792,
LOC107424930, LOC107432540, LOC107405579, LOC107406187, LOC107420606, LOC107424924, LOC107404213, LOC107420650, LOC107412520, LOC107408607, LOC107425583, LOC107414312, LOC107411930, LOC107428417, LOC107418814, LOC107419836, LOC107431394, LOC107434629, LOC107411102, LOC107426075, LOC107422691, LOC107420156, LOC107420731, LOC107430911, LOC107434707,
LOC107415544, LOC107428703, LOC107419007, LOC107431705, LOC107433688, LOC107405322, LOC107432665, LOC107412766, LOC107415572, LOC107407334, LOC107404198, LOC107414695, LOC107424997, LOC107428347, LOC107422164, LOC107420111, LOC107432376, LOC107423816, LOC107414371, TRNAG-CCC, LOC107418479, LOC107429502, LOC107420619, LOC107412499, LOC107413164,
LOC107408867, LOC107428352, LOC107434398, LOC107434057, LOC107426751, LOC107424189, LOC107421348, LOC107435535, LOC107406842, LOC107432994, LOC107433977, LOC107417879, LOC107422100, LOC107427353, LOC107415341, LOC107428144, LOC107420725, LOC107426619, LOC107421700, LOC107424288, LOC107405402, LOC107432169, LOC107424943, LOC107420268, LOC107417619,
LOC107420164, LOC107431718, LOC107431575, LOC107429372, LOC107426670, LOC107413722, LOC107429964, LOC107430147, LOC107432651, LOC107404135, LOC107412551, LOC107417581, LOC107410893, TRNAN-GUU, LOC107419198, LOC107431189, LOC107405162, LOC107421836, LOC107428449, LOC107433339, LOC107426119, LOC107429622, LOC107426283, LOC107422801, LOC107411499,
LOC107425832, LOC107419091, LOC107435223, LOC107416826, LOC107420892, LOC107427930, LOC107421647, LOC107432411, LOC107421278, LOC107412495, LOC107428989, LOC107427685, LOC107418530, LOC107412915, LOC107433767, LOC107409426, LOC107412373, LOC107411863, LOC107414716, LOC107430946, LOC107411454, LOC107425185, LOC107426710, LOC107429374, LOC107422456,
LOC107412257, LOC107415798, LOC107424199, LOC107420499, LOC107416181, LOC107430664, LOC107412925, LOC107417942, LOC107435979, LOC107407277, LOC107406014, LOC107423114, LOC107431769, LOC107419037, LOC107429439, LOC107423862, LOC107430029, LOC107421527, LOC107420216, LOC107431062, LOC107434999, LOC107424548, LOC107422449, LOC107431853, LOC107416470,
LOC107404374, LOC107431880, LOC107415291, LOC107414278, LOC107420660, LOC107414872, LOC107404357, LOC107433025, LOC107414009, LOC107423912, LOC107410835, LOC107424168, LOC107413990, LOC107434382, LOC107420846, LOC107410407, LOC107405583, LOC107428370, LOC107420943, LOC107416687, LOC107406223, LOC107435993, LOC107432999, LOC107434253, LOC107416201,
LOC107415513, LOC107415192, LOC107433364, LOC107410837, LOC107432383, LOC107411246, LOC107416539, LOC107425747, LOC107410630, LOC107418139, LOC107418518, LOC107416856, LOC107410506, LOC107415074, LOC107407098, LOC107425260, LOC107424037, LOC107420174, LOC107432878, LOC107432983, LOC107433201, LOC107423612, LOC107416811, LOC107426592, LOC107404649,
LOC107419164, LOC107420753, LOC107421443, LOC107423012, LOC107429228, LOC107421754, LOC107419036, LOC107417081, LOC107410760, LOC107417707, LOC107431919, LOC107434002, LOC107423289, LOC107421684, LOC107409333, LOC107416619, LOC107406955, LOC107433897, LOC107419742, LOC107407723, LOC107426470, LOC107435116, LOC107403835, LOC107420820, LOC107428047,
LOC107422962, LOC107403787, LOC107421391, LOC107420885, LOC107416659, LOC107425534, LOC107423973, LOC107434921, LOC107414868, LOC107417784, LOC107417759, LOC107427921, LOC107420238, LOC107403999, LOC107406074, LOC107426652, LOC107404957, LOC107403533, LOC107414976, LOC107405684, LOC107424639, LOC107428248, LOC107420905, LOC107425757, LOC107431978,
LOC107404696, LOC107432484, LOC107432668, LOC107406038, LOC107418072, LOC107411414, LOC107405561, LOC107432796, LOC107414967, LOC107434886, LOC107429705, LOC107406422, LOC107417155, LOC107431188, LOC107411586, LOC107412497, LOC107423292, LOC107415888, LOC107404137, LOC107426443, LOC107431173, LOC107420308, LOC107420637, LOC107418092, LOC107424690,
LOC107420651, LOC107413376, LOC107428636, LOC107434363, LOC107414013, LOC107421306, LOC107417913, LOC107432982, LOC107417775, LOC107426624, LOC107421694, LOC107423863, LOC107428384, LOC107406206, LOC107415088, LOC107434537, LOC107417366, LOC107422735, LOC107411910, LOC107434387, LOC107403690, LOC107415424, LOC107430328, LOC107421901, LOC107420335,
LOC107409608, LOC107425336, LOC107428424, LOC107432534, LOC107415122, LOC107418031, LOC107425246, LOC107424539, LOC107407518, LOC107433649, LOC107430910, LOC107432572, LOC107403808, LOC107431997, LOC107430947, LOC107428411, LOC107411333, LOC107427259, LOC107425022, LOC107421699, LOC107410606, LOC107435750, LOC107430739, LOC107411656, LOC107418832,
LOC107428900, LOC107424828, LOC107411433, LOC107426796, LOC107427823, LOC107416287, LOC107412244, LOC107422916, LOC107411137, LOC107431644, LOC107425901, LOC107428210, LOC107424755, LOC107432279, LOC107407095, LOC107427899, LOC107411908, LOC107411526, LOC107405705, LOC107427016, LOC107415447, LOC107405389, LOC107411844, LOC107429932, LOC107430315,
LOC107407617, LOC107416341, LOC107413694, LOC107427540, LOC107433516, LOC107433555, LOC107428373, LOC107407149, LOC107430250, LOC107428214, LOC107413578, LOC107429947, LOC107433466, LOC107415357, LOC107430043, LOC107415195, LOC107417643, LOC107431433, LOC107423063, LOC107430133, LOC107406785, LOC107423718, LOC107423623, LOC107430948, LOC107428763,
LOC107419329, LOC107424891, LOC107420735, LOC107428407, LOC107433610, LOC107431462, LOC107412190, LOC107424365, LOC107423231, LOC107412471, LOC107428765, LOC107425117, LOC107413557, LOC107420122, LOC107426339, LOC107432475, LOC107431380, LOC107404618, LOC107416333, LOC107417909, LOC107410880, LOC107413704, LOC107412600, LOC107415548, LOC107417129,
LOC107430010, LOC107416581, LOC107434236, LOC107409154, LOC107407389, LOC107431991, LOC107416765, LOC107430382, LOC107427847, LOC107431753, LOC107423571, LOC107419211, LOC107422361, LOC107410643, LOC107407310, LOC107423306, TRNAP-CGG, LOC107416831, LOC107428585, LOC107432297, LOC107426066, LOC107430516, LOC107426292, LOC107427143, LOC107411164,
LOC107412539, LOC107411545, LOC107414146, LOC107405951, LOC107410903, LOC107420051, LOC107433194, LOC107429504, LOC107423785, LOC107406323, LOC107428175, LOC107421948, LOC107433139, LOC107432663, LOC107421596, LOC107411423, LOC107420888, LOC107429240, LOC107427024, LOC107429470, LOC107416446, LOC107430423, LOC107433150, LOC107434232, LOC107411992,
LOC107406285, LOC107434989, LOC107407584, LOC107420964, LOC107412704, LOC107431684, LOC107405179, LOC107416486, LOC107434917, LOC107420767, LOC107404925, LOC107405125, LOC107432006, LOC107430372, LOC107421732, LOC107418475, LOC107419471, LOC107426521, LOC107407507, LOC107423053, LOC107429281, LOC107407237, LOC107417178, LOC107426462, LOC107413848,
LOC107404323, LOC107432391, LOC107426118, LOC107410840, LOC107424808, LOC107420129, LOC107421904, LOC107423087, LOC107406434, LOC107418432, LOC107428583, LOC107406694, LOC107423184, LOC107412418, LOC107414345, LOC107418634, LOC107415373, LOC107413298, LOC107416853, LOC107415690, LOC107404086, LOC107413611, LOC107430998, LOC107421145, LOC107410721,
LOC107404041, LOC107412845, LOC107435321, LOC107403452, LOC107434604, LOC107413297, LOC107429840, LOC107410759, LOC107431590, LOC107425360, LOC107418950, LOC107415943, LOC107406837, LOC107425385, LOC107420009, LOC107422733, LOC107420605, LOC107432738, LOC107417287, LOC107417582, LOC107424087, LOC107428762, LOC107431829, LOC107415340, LOC107410508,
LOC107426857, LOC107403831, LOC107433238, LOC107418020, LOC107434964, LOC107427742, LOC107418645, LOC107429578, LOC107425850, LOC107435538, LOC107420781, LOC107431472, LOC107425927, LOC107414468, LOC107420081, LOC107428314, LOC107410619, LOC107413319, LOC107414188, LOC107432439, LOC107405905, LOC107421016, LOC107434375, LOC107424531, LOC107421692,
LOC107425121, LOC107421542, LOC107430626, LOC107418836, LOC107432482, LOC107430447, LOC107419214, LOC107428180, LOC107430076, LOC107435472, LOC107426910, LOC107428838, LOC107410310, LOC107430404, LOC107414569, LOC107418747, LOC107407288, LOC107422366, LOC107406049, LOC107405188, LOC107405504, LOC107423361, LOC107430274, TRNAS-GCU, LOC107432574,
LOC107412271, LOC107420848, LOC107425133, LOC107406860, LOC107421867, LOC107428593, LOC107414914, LOC107413630, LOC107403434, LOC107406391, LOC107407001, LOC107429649, LOC107425588, LOC107404139, LOC107433997, LOC107433989, LOC107412907, LOC107430601, LOC107404748, LOC107404549, LOC107419340, LOC107404624, LOC107432807, LOC107420762, LOC107429669,
LOC107410558, LOC107431676, LOC107410370, LOC107417999, LOC107423869, LOC107419236, LOC107417196, LOC107418776, LOC107404588, LOC107431355, LOC107421989, LOC107428505, LOC107411655, LOC107405501, LOC107429657, LOC107411842, LOC107407156, LOC107411804, LOC107410575, LOC107405632, LOC107414893, LOC107410714, LOC107420880, LOC107406590, LOC107429306,
LOC107429662, LOC107415459, LOC107406067, LOC107420497, LOC107414709, LOC107430825, LOC107428512, LOC107415333, LOC107414026, LOC107425055, LOC107423580, LOC107410666, LOC107423599, LOC107403719, LOC107411191, LOC107417079, LOC107404189, LOC107428330, LOC107422540, LOC107405374, LOC107412166, LOC107424152, LOC107427169, LOC107407558, LOC107405614,
LOC107403488, LOC107411024, LOC107410830, LOC107425742, LOC107409987, LOC107423291, LOC107427194, LOC107417068, LOC107421111, LOC107428698, LOC107407144, LOC107404832, LOC107429933, LOC107428172, LOC107405914, LOC107405712, LOC107414843, LOC107428893, LOC107428406, LOC107420632, LOC107414601, LOC107434406, LOC107413318, LOC107420224, LOC107411180,
LOC107429402, LOC107432538, LOC107432191, LOC107426725, LOC107413624, LOC107420463, LOC107420804, LOC107415768, LOC107435939, LOC107418547, LOC107424549, LOC107406059, LOC107413708, LOC107410424, LOC107415732, LOC107415613, LOC107415792, LOC107417370, LOC107435238, LOC107419276, LOC107431499, LOC107423090, LOC107407520, LOC107427943, LOC107416194,
LOC107417288, LOC107411819, LOC107419610, LOC107421289, LOC107423071, LOC107403341, LOC107426586, LOC107404723, LOC107422460, LOC107431682, LOC107422353, LOC107406270, LOC107405059, LOC107429912, LOC107423302, LOC107435658, LOC107421839, LOC107415430, LOC107411353, LOC107423343, LOC107425076, LOC107432098, LOC107434086, LOC107428504, LOC107432388,
LOC107433202, LOC107431810, LOC107413912, LOC107404103, LOC107413652, LOC107428317, LOC107417669, LOC107427411, LOC107435313, LOC107431713, LOC107414352, LOC107424236, LOC107418005, LOC107434536, LOC107423349, LOC107423646, LOC107404404, LOC107406011, LOC107418916, TRNAL-UAA, LOC107432377, LOC107404821, LOC107432544, LOC107412901, LOC107432911,
LOC107411328, LOC107429537, LOC107406301, LOC107433530, LOC107407027, LOC107427283, LOC107430175, LOC107433056, LOC107415178, LOC107430177, LOC107425001, LOC107419369, LOC107413639, LOC107405237, LOC107432113, LOC107413226, LOC107421150, LOC107419798, LOC107404500, LOC107426815, LOC107420003, LOC107414966, LOC107403282, LOC107428996, LOC107423581,
LOC107425734, LOC107420486, LOC107426778, LOC107411219, LOC107421934, LOC107419793, LOC107419156, LOC107429275, LOC107431772, LOC107432906, LOC107426754, LOC107403657, LOC107428570, LOC107416270, LOC107403308, LOC107427925, LOC107422968, LOC107425547, LOC107416945, LOC107430478, LOC107432426, LOC107413626, LOC107407424, LOC107414169, LOC107433088,
LOC107426162, LOC107424995, LOC107420863, LOC107435627, LOC107423559, LOC107415627, LOC107434223, LOC107405751, LOC107411541, LOC107435679, LOC107416121, LOC107415928, LOC107415597, LOC107418541, LOC107424482, LOC107405961, LOC107430234, LOC107418529, LOC107418022, LOC107405064, LOC107416245, LOC107432559, LOC107410252, LOC107406684, LOC107414253,
LOC107432225, LOC107419985, LOC107406252, LOC107410540, LOC107423960, LOC107421241, LOC107420883, LOC107428034, LOC107417805, LOC107426587, LOC107430625, LOC107428053, LOC107413389, LOC107427404, LOC107431274, LOC107426847, LOC107415723, LOC107430374, LOC107407071, LOC107420530, LOC107428413, LOC107414263, LOC107425000, LOC107410509, LOC107405676,
LOC107419327, LOC107430188, LOC107415143, LOC107422508, LOC107430553, LOC107422848, LOC107405002, LOC107421876, LOC107434791, LOC107411855, LOC107424305, LOC107420077, LOC107418721, LOC107407477, LOC107419048, LOC107434580, LOC107433357, LOC107435598, LOC107429567, LOC107410423, LOC107412204, LOC107412120, LOC107420931, LOC107433924, LOC107423602,
LOC107411023, LOC107428320, LOC107435473, LOC107431070, LOC107432770, LOC107420121, LOC107425012, LOC107434328, LOC107423803, LOC107416179, LOC107431726, LOC107434634, LOC107425633, LOC107412254, LOC107427873, LOC107427620, LOC107433642, LOC107422350, LOC107435807, LOC107411974, LOC107423431, LOC107405500, LOC107415997, LOC107434094, LOC107428581,
LOC107421599, LOC107406848, LOC107414794, LOC107414550, LOC107419274, LOC107414900, LOC107431836, LOC107412896, LOC107405584, LOC107431185, LOC107432650, LOC107432057, LOC107430229, LOC107411301, LOC107433007, LOC107429853, LOC107419713, LOC107424916, LOC107403551, LOC107403578, LOC107417597, LOC107406940, LOC107420752, TRNAT-UGU, LOC107421227,
LOC107432528, LOC107430006, LOC107406503, LOC107434583, LOC107426030, LOC107430905, LOC107432985, LOC107413568, LOC107434801, LOC107406329, LOC107430275, LOC107414996, LOC107435656, LOC107407057, LOC107434918, LOC107428084, LOC107406910, LOC107425200, LOC107415089, LOC107403476, LOC107417664, LOC107434563, LOC107426928, LOC107429351, LOC107421885,
LOC107428635, LOC107407585, LOC107420837, LOC107413893, LOC107419027, LOC107425471, LOC107427444, LOC107413646, LOC107429521, LOC107420823, LOC107433608, LOC107407204, LOC107420141, LOC107412227, LOC107433338, LOC107435502, LOC107435883, LOC107407444, LOC107405538, LOC107423781, LOC107422318, LOC107415064, LOC107403482, LOC107406916, LOC107434789,
LOC107410908, LOC107411124

Regulon: LOC107433017 targets
Product: transcription factor IIIA-like
